MapMan bin: Enzyme classification > EC_6 ligases > EC_6.4 ligase forming carbon-carbon bond
Species: Magnolia biondii
Database: MapMan bin assignment (PLAZA 5.0)
Identifier: 50.6.4
Parent bin: Enzyme classification > EC_6 ligases

Genes assigned to this bin (6):
MBI09_g33490_MAGBIO, MBI12_g37797_MAGBIO, MBI16_g13372_MAGBIO, MBI18_g23640_MAGBIO, MBI18_g38234_MAGBIO, MBI18_g38235_MAGBIO
